EMBL GEMs Patulibacter minatonensis DSM 18081: Membrane Lipid Metabolism
Organism: Patulibacter minatonensis DSM 18081
50 reactions and 31 genes.
The model file names no subsystems; reactions are grouped by the subsystem or pathway that their identifiers have in BiGG, VMH, KEGG or MetaCyc, so a group may be only a fragment of its pathway.

- Butanoyl-CoA + FAD <=> Crotonoyl-CoA + FADH2 in the cytosol. Acyl-CoA dehydrogenase (butanoyl-CoA) (EC 1.3.99.3), encoded by WP_026909926.1 or WP_026909931.1 or WP_026910285.1 or WP_026910658.1 or WP_026911402.1.
- (S)-3-Hydroxybutanoyl-CoA <=> Crotonoyl-CoA + H2O in the cytosol. 3-hydroxyacyl-CoA dehydratase (3-hydroxybutanoyl-CoA) (EC 4.2.1.55), encoded by WP_026909965.1 or WP_026910288.1 or WP_026911084.1 or WP_026912104.1 or WP_026912877.1 or WP_026912934.1 or WP_036725198.1 or WP_051471217.1 or WP_051472060.1.
- FAD + Hexanoyl-CoA (n-C6:0CoA) <=> FADH2 + Trans-Hex-2-enoyl-CoA in the cytosol. Acyl-CoA dehydrogenase (hexanoyl-CoA) (EC 1.3.99.3), encoded by WP_026909926.1 or WP_026909931.1 or WP_026910285.1 or WP_026910658.1 or WP_026911402.1.
- (S)-3-Hydroxyhexanoyl-CoA <=> H2O + Trans-Hex-2-enoyl-CoA in the cytosol. 3-hydroxyacyl-CoA dehydratase (3-hydroxyhexanoyl-CoA) (EC 4.2.1.74), encoded by WP_026910288.1 or WP_026911084.1 or WP_026912104.1 or WP_026912877.1 or WP_026912934.1 or WP_036725198.1 or WP_051471039.1 or WP_051471217.1 or WP_051472060.1.
- FAD + Octanoyl-CoA (n-C8:0CoA) <=> FADH2 + Trans-Oct-2-enoyl-CoA in the cytosol. Acyl-CoA dehydrogenase (octanoyl-CoA) (EC 1.3.99.3), encoded by WP_026909926.1 or WP_026909931.1 or WP_026910285.1 or WP_026910658.1 or WP_026911402.1.
- (S)-3-Hydroxyoctanoyl-CoA <=> H2O + Trans-Oct-2-enoyl-CoA in the cytosol. 3-hydroxyacyl-CoA dehydratase (3-hydroxyoctanoyl-CoA) (EC 4.2.1.74), encoded by WP_026910288.1 or WP_026911084.1 or WP_026912104.1 or WP_026912877.1 or WP_026912934.1 or WP_036725198.1 or WP_051471039.1 or WP_051471217.1 or WP_051472060.1.
- Dodecanoyl-CoA (n-C12:0CoA) + FAD => Trans-Dodec-2-enoyl-CoA + FADH2 in the cytosol. Acyl-CoA dehydrogenase (dodecanoyl-CoA) (EC 1.3.99.3), encoded by WP_026909926.1 or WP_026909931.1 or WP_026910285.1 or WP_026910658.1 or WP_026911402.1.
- (S)-3-Hydroxydodecanoyl-CoA <=> Trans-Dodec-2-enoyl-CoA + H2O in the cytosol. 3-hydroxyacyl-CoA dehydratase (3-hydroxydodecanoyl-CoA) (EC 4.2.1.74), encoded by WP_026910288.1 or WP_026911084.1 or WP_026912104.1 or WP_026912877.1 or WP_026912934.1 or WP_036725198.1 or WP_051471217.1 or WP_051472060.1.
- FAD + Tetradecanoyl-CoA (n-C14:0CoA) <=> FADH2 + Trans-Tetradec-2-enoyl-CoA in the cytosol. Acyl-CoA dehydrogenase (tetradecanoyl-CoA) (EC 1.3.99.3), encoded by WP_026909926.1 or WP_026909931.1 or WP_026910285.1 or WP_026910658.1 or WP_026911402.1.
- Tetradecenoyl-CoA (n-C14:1CoA) <=> Trans-Tetradec-2-enoyl-CoA in the cytosol. 3-cis-2-trans-enoyl-CoA isomerase (EC 5.3.3.8), encoded by WP_026911084.1 or WP_026912104.1 or WP_026912877.1 or WP_026912934.1 or WP_036725198.1 or WP_051471217.1 or WP_051471830.1.
- (S)-3-Hydroxytetradecanoyl-CoA <=> H2O + Trans-Tetradec-2-enoyl-CoA in the cytosol. 3-hydroxyacyl-CoA dehydratase (3-hydroxytetradecanoyl-CoA) (EC 4.2.1.74), encoded by WP_026910288.1 or WP_026911084.1 or WP_026912104.1 or WP_026912877.1 or WP_026912934.1 or WP_036725198.1 or WP_051471039.1 or WP_051471217.1 or WP_051472060.1.
- FAD + Stearoyl-CoA (n-C18:0CoA) <=> FADH2 + Trans-Octadec-2-enoyl-CoA in the cytosol. Acyl-CoA dehydrogenase (octadecanoyl-CoA), encoded by WP_026909926.1 or WP_026909931.1 or WP_026910285.1 or WP_026910658.1 or WP_026911402.1.
- Octadecenoyl-CoA (n-C18:1CoA) <=> Trans-Octadec-2-enoyl-CoA in the cytosol. 3-cis-2-trans-enoyl-CoA isomerase (EC 5.3.3.8), encoded by WP_026911084.1 or WP_026912104.1 or WP_026912877.1 or WP_026912934.1 or WP_036725198.1 or WP_051471217.1 or WP_051471830.1.
- (S)-3-Hydroxyoctadecanoyl-CoA <=> H2O + Trans-Octadec-2-enoyl-CoA in the cytosol. 3-hydroxyacyl-CoA dehydratase (3-hydroxyoctadecanoyl-CoA) (EC 4.2.1.134), encoded by WP_026911084.1 or WP_026912104.1 or WP_026912877.1 or WP_026912934.1 or WP_036725198.1 or WP_051471217.1 or WP_051472060.1.
- Hexadecenoyl-CoA (n-C16:1CoA) <=> Trans-Hexadec-2-enoyl-CoA in the cytosol. 3-cis-2-trans-enoyl-CoA isomerase (EC 5.3.3.8), encoded by WP_026911084.1 or WP_026912104.1 or WP_026912877.1 or WP_026912934.1 or WP_036725198.1 or WP_051471217.1 or WP_051471830.1.
- FAD + Palmitoyl-CoA (n-C16:0CoA) <=> FADH2 + Trans-Hexadec-2-enoyl-CoA in the cytosol. Acyl-CoA dehydrogenase (hexadecanoyl-CoA) (EC 1.3.99.3), encoded by WP_026909926.1 or WP_026909931.1 or WP_026910285.1 or WP_026910658.1 or WP_026911402.1.
- (S)-3-Hydroxyhexadecanoyl-CoA <=> H2O + Trans-Hexadec-2-enoyl-CoA in the cytosol. 3-hydroxyacyl-CoA dehydratase (3-hydroxyhexadecanoyl-CoA) (EC 4.2.1.74), encoded by WP_026910288.1 or WP_026911084.1 or WP_026912104.1 or WP_026912877.1 or WP_026912934.1 or WP_036725198.1 or WP_051471039.1 or WP_051471217.1 or WP_051472060.1.
- 2 Acetyl-CoA <=> Acetoacetyl-CoA + CoA in the cytosol. Acetyl-CoA C-acetyltransferase (EC 2.3.1.9), encoded by WP_026909606.1 or WP_026909840.1 or WP_026910268.1 or WP_026911290.1 or WP_026911433.1 or WP_026912102.1 or WP_026912614.1 or WP_026912940.1 or WP_036725208.1.
- Acetoacetyl-CoA + H+ + NADH <=> (S)-3-Hydroxybutanoyl-CoA + NAD+ in the cytosol. 3-hydroxyacyl-CoA dehydrogenase (acetoacetyl-CoA) (EC 1.1.1.35), encoded by WP_026910496.1 or WP_026912841.1 or WP_026912877.1.
- (S)-3-Hydroxybutanoyl-CoA + NAD+ => Acetoacetyl-CoA + H+ + NADH in the cytosol. 3-hydroxyacyl-CoA dehydrogenase (acetoacetyl-CoA) (EC 1.1.1.35), encoded by WP_026911407.1 or WP_026912877.1 or WP_051471830.1 or WP_051472060.1.
- Acetoacetyl-CoA + CoA => 2 Acetyl-CoA in the cytosol. 3-ketoacyl-CoA thiolase (EC 2.3.1.9), encoded by WP_026909606.1 or WP_026910268.1 or WP_026912102.1 or WP_036725208.1.
- Acetyl-CoA + Butanoyl-CoA <=> 3-Oxohexanoyl-CoA + CoA in the cytosol. Acetyl-CoA C-acyltransferase (butanoyl-CoA) (r) (EC 2.3.1.9), encoded by WP_026909606.1 or WP_026910268.1 or WP_026911290.1 or WP_026911433.1 or WP_026912102.1 or WP_026912940.1 or WP_036725208.1.
- 3-Oxohexanoyl-CoA + H+ + NADH <=> (S)-3-Hydroxyhexanoyl-CoA + NAD+ in the cytosol. 3-hydroxyacyl-CoA dehydrogenase (3-oxohexanoyl-CoA) (EC 1.1.1.35), encoded by WP_026910496.1 or WP_026912841.1 or WP_026912877.1.
- (S)-3-Hydroxyhexanoyl-CoA + NAD+ => 3-Oxohexanoyl-CoA + H+ + NADH in the cytosol. 3-hydroxyacyl-CoA dehydrogenase (3-oxohexanoyl-CoA) (EC 1.1.1.35), encoded by WP_026911407.1 or WP_026912877.1 or WP_051471830.1 or WP_051472060.1.
- Acetyl-CoA + Hexanoyl-CoA (n-C6:0CoA) <=> 3-Oxooctanoyl-CoA + CoA in the cytosol. Acetyl-CoA C-acyltransferase (hexanoyl-CoA) (r) (EC 2.3.1.9), encoded by WP_026909606.1 or WP_026910268.1 or WP_026911290.1 or WP_026911433.1 or WP_026912102.1 or WP_026912940.1 or WP_036725208.1.
- 3-Oxooctanoyl-CoA + H+ + NADH <=> (S)-3-Hydroxyoctanoyl-CoA + NAD+ in the cytosol. 3-hydroxyacyl-CoA dehydrogenase (3-oxooctanoyl-CoA) (EC 1.1.1.35), encoded by WP_026910496.1 or WP_026912841.1 or WP_026912877.1.
- (S)-3-Hydroxyoctanoyl-CoA + NAD+ => 3-Oxooctanoyl-CoA + H+ + NADH in the cytosol. 3-hydroxyacyl-CoA dehydrogenase (3-oxooctanoyl-CoA) (EC 1.1.1.35), encoded by WP_026911407.1 or WP_026912877.1 or WP_051471830.1 or WP_051472060.1.
- Acetyl-CoA + Octanoyl-CoA (n-C8:0CoA) <=> 3-Oxodecanoyl-CoA + CoA in the cytosol. Acetyl-CoA C-acyltransferase (octanoyl-CoA) (r) (EC 2.3.1.9), encoded by WP_026909606.1 or WP_026910268.1 or WP_026911290.1 or WP_026911433.1 or WP_026912102.1 or WP_026912940.1 or WP_036725208.1.
- 3-Oxodecanoyl-CoA + H+ + NADH <=> (S)-3-Hydroxydecanoyl-CoA + NAD+ in the cytosol. 3-hydroxyacyl-CoA dehydrogenase (3-oxodecanoyl-CoA) (EC 1.1.1.35), encoded by WP_026910496.1 or WP_026912841.1 or WP_026912877.1.
- (S)-3-Hydroxydecanoyl-CoA <=> Trans-Dec-2-enoyl-CoA + H2O in the cytosol. 3-hydroxyacyl-CoA dehydratase (3-hydroxydecanoyl-CoA) (EC 4.2.1.74), encoded by WP_026910288.1 or WP_026911084.1 or WP_026912104.1 or WP_026912877.1 or WP_026912934.1 or WP_036725198.1 or WP_051471039.1 or WP_051471217.1 or WP_051472060.1.
- Decanoyl-CoA (n-C10:0CoA) + FAD <=> Trans-Dec-2-enoyl-CoA + FADH2 in the cytosol. Acyl-CoA dehydrogenase (decanoyl-CoA) (EC 1.3.99.3), encoded by WP_026909926.1 or WP_026909931.1 or WP_026910285.1 or WP_026910658.1 or WP_026911402.1.
- (S)-3-Hydroxydecanoyl-CoA + NAD+ => 3-Oxodecanoyl-CoA + H+ + NADH in the cytosol. 3-hydroxyacyl-CoA dehydrogenase (3-oxodecanoyl-CoA) (EC 1.1.1.35), encoded by WP_026911407.1 or WP_026912877.1 or WP_051471830.1 or WP_051472060.1.
- Acetyl-CoA + Dodecanoyl-CoA (n-C12:0CoA) <=> 3-Oxotetradecanoyl-CoA + CoA in the cytosol. Acetyl-CoA C-acyltransferase (dodecanoyl-CoA) (r) (EC 2.3.1.9), encoded by WP_026909606.1 or WP_026910268.1 or WP_026911290.1 or WP_026911433.1 or WP_026912102.1 or WP_026912940.1 or WP_036725208.1.
- 3-Oxotetradecanoyl-CoA + H+ + NADH <=> (S)-3-Hydroxytetradecanoyl-CoA + NAD+ in the cytosol. 3-hydroxyacyl-CoA dehydrogenase (3-oxotetradecanoyl-CoA) (EC 1.1.1.35), encoded by WP_026910496.1 or WP_026912841.1 or WP_026912877.1.
- (S)-3-Hydroxytetradecanoyl-CoA + NAD+ => 3-Oxotetradecanoyl-CoA + H+ + NADH in the cytosol. 3-hydroxyacyl-CoA dehydrogenase (3-oxotetradecanoyl-CoA) (EC 1.1.1.35), encoded by WP_026911407.1 or WP_026912877.1 or WP_051471830.1 or WP_051472060.1.
- Acetyl-CoA + Tetradecanoyl-CoA (n-C14:0CoA) <=> 3-Oxohexadecanoyl-CoA + CoA in the cytosol. Acetyl-CoA C-acyltransferase (tetradecanoyl-CoA) (r) (EC 2.3.1.9), encoded by WP_026909606.1 or WP_026910268.1 or WP_026911290.1 or WP_026911433.1 or WP_026912102.1 or WP_026912940.1 or WP_036725208.1.
- 3-Oxohexadecanoyl-CoA + H+ + NADH <=> (S)-3-Hydroxyhexadecanoyl-CoA + NAD+ in the cytosol. 3-hydroxyacyl-CoA dehydrogenase (3-oxohexadecanoyl-CoA) (EC 1.1.1.35), encoded by WP_026910496.1 or WP_026912841.1 or WP_026912877.1.
- (S)-3-Hydroxyhexadecanoyl-CoA + NAD+ => 3-Oxohexadecanoyl-CoA + H+ + NADH in the cytosol. 3-hydroxyacyl-CoA dehydrogenase (3-oxohexadecanoyl-CoA) (EC 1.1.1.35), encoded by WP_026911407.1 or WP_026912877.1 or WP_051471830.1 or WP_051472060.1.
- 3-Oxooctadecanoyl-CoA + CoA <=> Acetyl-CoA + Palmitoyl-CoA (n-C16:0CoA) in the cytosol. Acetyl-CoA acyltransferase (hexadecanoyl-CoA), (r), encoded by WP_026909606.1 or WP_026910268.1 or WP_026911290.1 or WP_026911433.1 or WP_026912102.1 or WP_026912940.1.
- Acetyl-CoA + ATP + Bicarbonate => ADP + H+ + Malonyl-CoA + Phosphate in the cytosol. Acetyl-CoA carboxylase (EC 6.4.1.2), no gene assigned.
- Acyl carrier protein + Malonyl-CoA <=> CoA + Malonyl-[acyl-carrier protein] in the cytosol. Malonyl-CoA-ACP transacylase (EC 2.3.1.86), no gene assigned.
- Acetyl-ACP + H+ + Malonyl-[acyl-carrier protein] => Acyl carrier protein + Acetoacetyl-ACP + CO2 in the cytosol. Beta-ketoacyl-ACP synthase (EC 2.3.1.86), encoded by WP_026912997.1 or WP_084270196.1.
- Acyl carrier protein + Acetyl-CoA <=> Acetyl-ACP + CoA in the cytosol. Acetyl-CoA ACP transacylase (EC 2.3.1.86), encoded by WP_026912997.1 or WP_084270196.1 or (WP_026912450.1 and WP_084270196.1).
- Acetyl-CoA + H+ + Malonyl-[acyl-carrier protein] => Acetoacetyl-ACP + CO2 + CoA in the cytosol. Beta-ketoacyl-ACP synthase (2) (EC 2.3.1.180), encoded by WP_026912997.1 or WP_084270196.1.
- H+ + Malonyl-[acyl-carrier protein] => Acetyl-ACP + CO2 in the cytosol. Malonyl-ACP decarboxylase (EC 4.1.1.87), encoded by WP_026912997.1 or WP_084270196.1.
- 3-Oxododecanoyl-CoA + CoA => Acetyl-CoA + Decanoyl-CoA (n-C10:0CoA) in the cytosol. Acetyl-CoA C-acyltransferase (decanoyl-CoA) (r) (EC 2.3.1.9), encoded by WP_026909606.1 or WP_026910268.1 or WP_026911290.1 or WP_026911433.1 or WP_026912102.1 or WP_026912940.1 or WP_036725208.1.
- 3-Oxododecanoyl-CoA + H+ + NADH <=> (S)-3-Hydroxydodecanoyl-CoA + NAD+ in the cytosol. 3-hydroxyacyl-CoA dehydrogenase (3-oxododecanoyl-CoA) (EC 1.1.1.35), encoded by WP_026910496.1 or WP_026912841.1 or WP_026912877.1.
- (S)-3-Hydroxydodecanoyl-CoA + NAD+ => 3-Oxododecanoyl-CoA + H+ + NADH in the cytosol. 3-hydroxyacyl-CoA dehydrogenase (3-oxododecanoyl-CoA) (EC 1.1.1.35), encoded by WP_026911407.1 or WP_026912877.1 or WP_051471830.1 or WP_051472060.1.
- 3-Oxooctadecanoyl-CoA + H+ + NADH <=> (S)-3-Hydroxyoctadecanoyl-CoA + NAD+ in the cytosol. 3-hydroxyacyl-CoA dehydrogenase (3-oxooctadecanoyl-CoA), peroxisomal (EC 1.1.1.35), encoded by WP_026910496.1 or WP_026912841.1 or WP_026912877.1.
- (S)-3-Hydroxyoctadecanoyl-CoA + NAD+ => 3-Oxooctadecanoyl-CoA + H+ + NADH in the cytosol. 3-hydroxyacyl-CoA dehydrogenase (3-oxooctadecanoyl-CoA) (EC 1.1.1.35), encoded by WP_026912877.1 or WP_051471830.1 or WP_051472060.1.

Genes: WP_026909606.1, WP_026909840.1, WP_026910268.1, WP_026911290.1, WP_026911433.1, WP_026912102.1, WP_026912614.1, WP_026912940.1, WP_036725208.1, WP_026909926.1, WP_026909931.1, WP_026910285.1, WP_026910658.1, WP_026911402.1, WP_026912997.1, WP_084270196.1, WP_026912450.1, WP_026911084.1, WP_026912104.1, WP_026912877.1, WP_026912934.1, WP_036725198.1, WP_051471217.1, WP_051471830.1, WP_026909965.1, WP_026910288.1, WP_051472060.1, WP_051471039.1, WP_026910496.1, WP_026912841.1, WP_026911407.1